Organism: Roseibium hamelinense. Proteins placed by automatic annotation (unreviewed entries).

Member: L-erythrulose-1-phosphate isomerase (EC 5.3.1.33). Genes: tpiA (JM93_00654, A0A562THF9)
  L-erythrulose 1-phosphate = D-erythrulose 4-phosphate [RHEA:49588]

Pathway: erythritol degradation (carbohydrate metabolism) in Roseibium hamelinense.
